A KEGG organism pathway
Organism: Ottowia testudinis (Prokaryotes > Bacteria > Betaproteobacteria > Ottowia)
Derived from the reference map by orthology, which does not show that the pathway is active here.

## Reactions
- Anthranilate => Anthraniloyl-CoA. ATP + Anthranilate + CoA <=> AMP + Diphosphate + Anthraniloyl-CoA (R00982, EC 6.2.1.32). Catalysed by 2-aminobenzoate-CoA ligase: J1M35_18035.
- Anthraniloyl-CoA => 2-Amino-5-oxocyclohex-1-enecarbonyl-CoA. Anthraniloyl-CoA + Oxygen + 2 NADH + 2 H+ <=> 2-Amino-5-oxocyclohex-1-enecarbonyl-CoA + H2O + 2 NAD+ (R03998, EC 1.14.13.40). Catalysed by anthraniloyl-CoA monooxygenase: J1M35_18055.
- Anthraniloyl-CoA => 2-Amino-5-oxocyclohex-1-enecarbonyl-CoA. Anthraniloyl-CoA + Oxygen + 2 NADPH + 2 H+ <=> 2-Amino-5-oxocyclohex-1-enecarbonyl-CoA + H2O + 2 NADP+ (R03999, EC 1.14.13.40). Catalysed by anthraniloyl-CoA monooxygenase: J1M35_18055.
- Benzoyl phosphate => Benzoate. Benzoyl phosphate + H2O <=> Benzoate + Orthophosphate (R01421, EC 3.6.1.7). Catalysed by acylphosphatase: J1M35_00935.
- Benzoate => Benzoyl-CoA. ATP + Benzoate + CoA <=> AMP + Diphosphate + Benzoyl-CoA (R01422, EC 6.2.1.25). Catalysed by benzoate-CoA ligase: J1M35_05270.
- Crotonoyl-CoA => (S)-3-Hydroxybutanoyl-CoA. (S)-3-Hydroxybutanoyl-CoA <=> Crotonoyl-CoA + H2O (R03026, EC 4.2.1.17). Catalysed by enoyl-CoA hydratase: J1M35_04395.

The pathway described above: Aminobenzoate degradation - Ottowia testudinis
KEGG pathway otd00627
Class: Metabolism > Xenobiotics biodegradation and metabolism
